Pathway: Amino sugar and nucleotide sugar metabolism - Rugamonas sp. DEMB1
KEGG pathway rug00520
Organism: Rugamonas sp. DEMB1 (Prokaryotes > Bacteria > Betaproteobacteria > Rugamonas)
Projected from a reference pathway through KEGG orthologs, so not all of it need apply to this organism.
Class: Metabolism > Glycan biosynthesis and metabolism

## UDP-MurNAc biosynthesis, Fru-6P => UDP-MurNAc (module M00995, complete in this genome)
1) D-Fructose 6-phosphate => D-Glucosamine 6-phosphate. L-Glutamine + D-Fructose 6-phosphate <=> L-Glutamate + D-Glucosamine 6-phosphate (R00768, EC 2.6.1.16). Catalysed by glutamine---fructose-6-phosphate transaminase (isomerizing): QC826_22235.
2) D-Glucosamine 6-phosphate <=> alpha-D-Glucosamine 1-phosphate. alpha-D-Glucosamine 1-phosphate <=> D-Glucosamine 6-phosphate (R02060, EC 5.4.2.10). Catalysed by phosphoglucosamine mutase: glmM (QC826_18155).
3) alpha-D-Glucosamine 1-phosphate => N-Acetyl-alpha-D-glucosamine 1-phosphate. Acetyl-CoA + alpha-D-Glucosamine 1-phosphate <=> CoA + N-Acetyl-alpha-D-glucosamine 1-phosphate (R05332, EC 2.3.1.157). Catalysed by bifunctional UDP-N-acetylglucosamine pyrophosphorylase / glucosamine-1-phosphate N-acetyltransferase: glmU (QC826_29315).
4) N-Acetyl-alpha-D-glucosamine 1-phosphate => UDP-N-acetyl-alpha-D-glucosamine. UTP + N-Acetyl-alpha-D-glucosamine 1-phosphate <=> Diphosphate + UDP-N-acetyl-alpha-D-glucosamine (R00416, EC 2.7.7.23). Catalysed by bifunctional UDP-N-acetylglucosamine pyrophosphorylase / glucosamine-1-phosphate N-acetyltransferase: glmU.
5) UDP-N-acetyl-alpha-D-glucosamine => UDP-N-acetyl-3-(1-carboxyvinyl)-D-glucosamine. Phosphoenolpyruvate + UDP-N-acetyl-alpha-D-glucosamine <=> UDP-N-acetyl-3-(1-carboxyvinyl)-D-glucosamine + Orthophosphate (R00660, EC 2.5.1.7). Catalysed by UDP-N-acetylglucosamine 1-carboxyvinyltransferase: murA (QC826_30160).
6) UDP-N-acetyl-3-(1-carboxyvinyl)-D-glucosamine => UDP-N-acetylmuramate. UDP-N-acetylmuramate + NAD+ <=> UDP-N-acetyl-3-(1-carboxyvinyl)-D-glucosamine + NADH + H+ (R03191, EC 1.3.1.98). Catalysed by UDP-N-acetylmuramate dehydrogenase: murB (QC826_20865). Alternatively: UDP-N-acetylmuramate + NADP+ <=> UDP-N-acetyl-3-(1-carboxyvinyl)-D-glucosamine + NADPH + H+ (R03192, EC 1.3.1.98). Catalysed by UDP-N-acetylmuramate dehydrogenase: murB.

## UDP-MurNAc biosynthesis, anhMurNAc => UDP-MurNAc (module M00996, complete in this genome)
1) 1,6-Anhydro-N-acetyl-beta-muramate => N-Acetylmuramic acid 6-phosphate. ATP + 1,6-Anhydro-N-acetyl-beta-muramate + H2O <=> ADP + N-Acetylmuramic acid 6-phosphate (R12755, EC 2.7.1.170). Catalysed by anhydro-N-acetylmuramic acid kinase: QC826_24805.
2) N-Acetylmuramic acid 6-phosphate => N-Acetylmuramate. N-Acetylmuramic acid 6-phosphate + H2O <=> N-Acetylmuramate + Orthophosphate (R11785, EC 3.1.3.105). Catalysed by N-acetyl-D-muramate 6-phosphate phosphatase: QC826_21895.
3) N-Acetylmuramate => N-Acetylmuramic acid alpha-1-phosphate. N-Acetylmuramate + ATP <=> N-Acetylmuramic acid alpha-1-phosphate + ADP (R11024, EC 2.7.1.221). Catalysed by N-acetylmuramate 1-kinase: QC826_00655.
4) N-Acetylmuramic acid alpha-1-phosphate => UDP-N-acetylmuramate. N-Acetylmuramic acid alpha-1-phosphate + UTP <=> UDP-N-acetylmuramate + Diphosphate (R11025, EC 2.7.7.99). Catalysed by N-acetyl-alpha-D-muramate 1-phosphate uridylyltransferase: QC826_00650.

## UDP-Glc biosynthesis, Glc => UDP-Glc (module M00549, complete in this genome)
1) alpha-D-Glucose => alpha-D-Glucose 6-phosphate. ATP + alpha-D-Glucose <=> ADP + alpha-D-Glucose 6-phosphate (R01786, EC 2.7.1.2). Catalysed by glucokinase: QC826_04485, QC826_21580, QC826_23160.
2) alpha-D-Glucose 6-phosphate <=> D-Glucose 1-phosphate. D-Glucose 1-phosphate <=> alpha-D-Glucose 6-phosphate (R00959, EC 5.4.2.2). Catalysed by phosphoglucomutase: QC826_04395; phosphomannomutase / phosphoglucomutase: QC826_02935.
3) D-Glucose 1-phosphate <=> UDP-glucose. UTP + D-Glucose 1-phosphate <=> Diphosphate + UDP-glucose (R00289, EC 2.7.7.9). Catalysed by UTP--glucose-1-phosphate uridylyltransferase: galU (QC826_16415).

## UDP-Gal biosynthesis, Gal => UDP-Gal (module M00554, complete in this genome)
1) alpha-D-Galactose => alpha-D-Galactose 1-phosphate. ATP + alpha-D-Galactose <=> ADP + alpha-D-Galactose 1-phosphate (R01092, EC 2.7.1.6). Catalysed by galactokinase: galK (QC826_16080).
2) alpha-D-Galactose 1-phosphate <=> UDP-alpha-D-galactose. UDP-glucose + alpha-D-Galactose 1-phosphate <=> D-Glucose 1-phosphate + UDP-alpha-D-galactose (R00955, EC 2.7.7.12). Catalysed by UDPglucose--hexose-1-phosphate uridylyltransferase: QC826_16075.

## GDP-Man biosynthesis, Man => GDP-Man (module M01015, partly present)
1) D-Mannose => D-Mannose 6-phosphate. Reaction R01326. No gene is listed for this step.
2) D-Mannose 6-phosphate <=> D-Mannose 1-phosphate (R01818, EC 5.4.2.8). Catalysed by phosphomannomutase / phosphoglucomutase: QC826_02935.
3) D-Mannose 1-phosphate <=> GDP-mannose. GTP + D-Mannose 1-phosphate <=> Diphosphate + GDP-mannose (R00885, EC 2.7.7.13). Catalysed by mannose-1-phosphate guanylyltransferase: QC826_21330.

## Further reactions
UDP-glucose => UDP-glucuronate. UDP-glucose + H2O + 2 NAD+ <=> UDP-glucuronate + 2 NADH + 2 H+ (R00286, EC 1.1.1.22). Catalysed by UDPglucose 6-dehydrogenase: QC826_21825.
UDP-glucose <=> UDP-alpha-D-galactose (R00291, EC 5.1.3.2). Catalysed by UDP-glucose 4-epimerase: galE (QC826_21335).
UDP-N-acetyl-alpha-D-glucosamine <=> UDP-N-acetyl-D-mannosamine (R00420, EC 5.1.3.14). Catalysed by UDP-N-acetylglucosamine 2-epimerase (non-hydrolysing): wecB (QC826_13220), wecB (QC826_15660).
Chitin => N-Acetyl-D-glucosamine. Chitin + H2O <=> N-Acetyl-D-glucosamine + Chitin (R01206, EC 3.2.1.14). Catalysed by chitinase: QC826_22290, QC826_26460, QC826_26470.
N-Acetyl-D-glucosamine => N-Acetyl-alpha-D-glucosamine 1-phosphate. N-Acetyl-D-glucosamine + ATP <=> N-Acetyl-alpha-D-glucosamine 1-phosphate + ADP (R08968, EC 2.7.1.162, 2.7.1.-). Catalysed by N-acetylmuramate 1-kinase: QC826_00655.
D-Glucosamine => D-Glucosamine 6-phosphate. ATP + D-Glucosamine <=> ADP + D-Glucosamine 6-phosphate (R01961, EC 2.7.1.8). Catalysed by glucosamine kinase: QC826_22220.
Chitin => Chitobiose. Chitin + H2O <=> Chitobiose + Chitin (R02334, EC 3.2.1.14). Catalysed by chitinase: QC826_22290, QC826_26460, QC826_26470.
Chitobiose => N-Acetyl-D-glucosamine. Chitobiose + H2O <=> 2 N-Acetyl-D-glucosamine (R00022, EC 3.2.1.52). Catalysed by beta-N-acetylhexosaminidase: nagZ (QC826_22265).
N-Acetylmuramic acid 6-phosphate <=> N-Acetyl-D-glucosamine 6-phosphate. (R)-Lactate + N-Acetyl-D-glucosamine 6-phosphate <=> N-Acetylmuramic acid 6-phosphate + H2O (R08555, EC 4.2.1.126). Catalysed by N-acetylmuramic acid 6-phosphate etherase: QC826_29905.
alpha-D-Glucose 6-phosphate <=> beta-D-Fructose 6-phosphate (R02740, EC 5.3.1.9). Catalysed by glucose-6-phosphate isomerase: pgi (QC826_05705).
alpha-D-Glucose 6-phosphate <=> D-Fructose 6-phosphate (R13199, EC 5.3.1.9). Catalysed by glucose-6-phosphate isomerase: pgi.
D-Glucose 1-phosphate <=> CDP-glucose. CTP + D-Glucose 1-phosphate <=> Diphosphate + CDP-glucose (R00956, EC 2.7.7.33). Catalysed by glucose-1-phosphate cytidylyltransferase: rfbF (QC826_30710).
D-Mannose => D-Mannose 6-phosphate. Protein N(pi)-phospho-L-histidine + D-Mannose <=> Protein histidine + D-Mannose 6-phosphate (R02630, EC 2.7.1.191). Catalysed by mannose PTS system EIIA component: QC826_25185.
D-Fructose => D-Fructose 6-phosphate. ATP + D-Fructose <=> ADP + D-Fructose 6-phosphate (R00760, EC 2.7.1.4). Catalysed by fructokinase: QC826_00495, QC826_03840.

## Modules complete in this genome
UDP-Glc biosynthesis, Glc => UDP-Glc (M00549)
UDP-Gal biosynthesis, Gal => UDP-Gal (M00554)
UDP-GlcNAc biosynthesis, prokaryotes, Fru-6P => UDP-GlcNAc (M00909)
UDP-MurNAc biosynthesis, Fru-6P => UDP-MurNAc (M00995)
UDP-MurNAc biosynthesis, anhMurNAc => UDP-MurNAc (M00996)
